Isoleucine biosynthesis from threonine

Organism: Triticum dicoccoides
Source: Plant Reactome R-TDI-1119460; GO: L-isoleucine biosynthetic process (GO:1901705)

Inferred computationally, by protein orthology, from the curated rice pathway; names of forms and residue numbers follow that pathway's proteins.

Parent pathway: Amino acid biosynthesis

Steps in order:

(1) threonine ammonia-lyase
Reaction: L-Thr -> 2OBUTA + NH3
Compartment: cytosol
Catalyst: Homologues of cysteine synthase (LOC_OS03G50510.1), threonine deaminase activity (EC 4.3.1.19)
Where:
  L-Thr = L-threonine zwitterion
  2OBUTA = 2-oxobutanoate
  Homologues of cysteine synthase (LOC_OS03G50510.1) = any of TRIDC5AG002950, TRIDC5AG002970, TRIDC4AG041630, TRIDC4BG007470, TRIDC2BG068870
Next: step 2

(2) acetolactate synthase
Reaction: 2OBUTA + PYR -> 2-aceto-2-hydroxy-butyrate + CO2
Compartment: cytosol
Catalyst: acetolactate synthase, acetolactate synthase activity (EC 2.2.1.6)
Where:
  PYR = pyruvate
  2-aceto-2-hydroxy-butyrate = (S)-2-acetyl-2-hydroxybutanoic acid
  acetolactate synthase = any of Homologues of ACT domain containing protein (LOC_OS11G14950.1), Homologues of ACT domain containing protein (LOC_OS02G39570.1), Homologues of thiamine pyrophosphate enzyme (LOC_OS02G30630.1), Homologues of MYB family transcription factor (LOC_OS02G34630.1), Homologues of Indole-3-pyruvic acid decarboxylase (LOC_OS07G49250.1), Homologues of CBS domain containing membrane protein (LOC_OS03G52690.1), Homologues of tartronate-semialdehyde synthase, Homologues of Indole-3-pyruvic acid decarboxylase (LOC_OS03G18220.1)
  Homologues of ACT domain containing protein (LOC_OS11G14950.1) = any of TRIDC4BG013400, TRIDC4AG036360, TRIDC6BG050120
  Homologues of ACT domain containing protein (LOC_OS02G39570.1) = any of TRIDC6AG033810, TRIDC6BG040330
  Homologues of thiamine pyrophosphate enzyme (LOC_OS02G30630.1) = any of TRIDC6BG051840, TRIDC6AG043980
  Homologues of MYB family transcription factor (LOC_OS02G34630.1) = any of TRIDC6AG052040, LOC119329491, TRIDC6BG060640, TRIDC7BG024680
  Homologues of Indole-3-pyruvic acid decarboxylase (LOC_OS07G49250.1) = any of LOC119367123, TRIDC2BG084540, TRIDC2BG011940, LOC119367187, LOC119367204, LOC119358890, LOC119358891
  Homologues of CBS domain containing membrane protein (LOC_OS03G52690.1) = any of TRIDC4BG010410, LOC119286736
  Homologues of tartronate-semialdehyde synthase = any of TRIDC3AG012480, TRIDC3BG016740, TRIDC3BG016790
  Homologues of Indole-3-pyruvic acid decarboxylase (LOC_OS03G18220.1) = any of TRIDC4BG033660, LOC119285408
Next: step 3

(3) ketol-acid reductoisomerase
Reaction: 2-aceto-2-hydroxy-butyrate + NADPH + H+ -> 2,3-dihydroxy-3-methylvalerate + NADP+
Compartment: cytosol
Catalyst: Homologues of ketol-acid reductoisomerase (LOC_OS05G49800.1), ketol-acid reductoisomerase activity (EC 1.1.1.86)
Where:
  2,3-dihydroxy-3-methylvalerate = (2R,3R)-2,3-dihydroxy-3-methylpentanoic acid
  Homologues of ketol-acid reductoisomerase (LOC_OS05G49800.1) = any of LOC119349654, LOC119293025
Next: step 4

(4) dihydroxy-acid dehydratase
Reaction: 2,3-dihydroxy-3-methylvalerate -> 2-keto-3-methyl-valerate + H2O
Compartment: cytosol
Catalyst: Homologues of dihydroxy-acid dehydratase (LOC_OS08G44530.1), dihydroxy-acid dehydratase activity (EC 4.2.1.9)
Where:
  2-keto-3-methyl-valerate = (S)-3-methyl-2-oxovaleric acid
  Homologues of dihydroxy-acid dehydratase (LOC_OS08G44530.1) = any of TRIDC7BG029240, TRIDC7AG037140
Next: step 5

(5) branched-chain amino acid aminotransferase
Reaction: 2-keto-3-methyl-valerate + L-Glu -> L-Ile + 2OG
Compartment: cytosol
Catalyst: branched-chain-amino-acid transaminase, branched-chain-amino-acid:2-oxoglutarate transaminase activity (EC 2.6.1.42)
Where:
  L-Glu = L-glutamate(1-)
  L-Ile = L-isoleucine zwitterion
  2OG = 2-oxoglutarate(2-)
  branched-chain-amino-acid transaminase = any of Homologues of cytokinin-O-glucosyltransferase 2 (LOC_OS04G25800.1), Homologues of aminotransferase domain containing protein (LOC_OS04G47190.1), Homologues of aminotransferase domain containing protein (LOC_OS03G01600.1)
  Homologues of cytokinin-O-glucosyltransferase 2 (LOC_OS04G25800.1) = any of LOC119274910, TRIDC1BG036900
  Homologues of aminotransferase domain containing protein (LOC_OS04G47190.1) = any of LOC119356096, TRIDC2BG061950
  Homologues of aminotransferase domain containing protein (LOC_OS03G01600.1) = any of LOC119292152, LOC119304243

Participating genes (40): LOC119274910, LOC119285408, LOC119286736, LOC119292152, LOC119293025, LOC119304243, LOC119329491, LOC119349654, LOC119356096, LOC119358890, LOC119358891, LOC119367123, LOC119367187, LOC119367204, TRIDC1BG036900, TRIDC2BG011940, TRIDC2BG061950, TRIDC2BG068870, TRIDC2BG084540, TRIDC3AG012480, TRIDC3BG016740, TRIDC3BG016790, TRIDC4AG036360, TRIDC4AG041630, TRIDC4BG007470, TRIDC4BG010410, TRIDC4BG013400, TRIDC4BG033660, TRIDC5AG002950, TRIDC5AG002970, TRIDC6AG033810, TRIDC6AG043980, TRIDC6AG052040, TRIDC6BG040330, TRIDC6BG050120, TRIDC6BG051840, TRIDC6BG060640, TRIDC7AG037140, TRIDC7BG024680, TRIDC7BG029240